# Glyma.08G256400 targets (part 1 of 2)

Organism: Glycine max
Source: PlantRegMap
Method: promoter scan with the factor's binding motif, no further support

Genes with the motif in their promoter (2415):
Glyma.01G000500, Glyma.01G006900, Glyma.01G008400, Glyma.01G014000, Glyma.01G022600, Glyma.01G023200, Glyma.01G029500, Glyma.01G030200, Glyma.01G031400, Glyma.01G031600, Glyma.01G034100, Glyma.01G034200, Glyma.01G037700, Glyma.01G039800, Glyma.01G042400, Glyma.01G043100, Glyma.01G043200, Glyma.01G044200, Glyma.01G048000, Glyma.01G050100, Glyma.01G054300, Glyma.01G055500, Glyma.01G056400, Glyma.01G057800, Glyma.01G059900,
Glyma.01G060300, Glyma.01G062500, Glyma.01G065700, Glyma.01G066200, Glyma.01G071300, Glyma.01G072900, Glyma.01G080900, Glyma.01G082400, Glyma.01G083600, Glyma.01G087900, Glyma.01G089500, Glyma.01G091600, Glyma.01G092300, Glyma.01G096400, Glyma.01G096800, Glyma.01G097100, Glyma.01G097900, Glyma.01G100700, Glyma.01G103100, Glyma.01G115900, Glyma.01G116900, Glyma.01G118600, Glyma.01G121200, Glyma.01G121600, Glyma.01G122400,
Glyma.01G126000, Glyma.01G127400, Glyma.01G129600, Glyma.01G134700, Glyma.01G134800, Glyma.01G134900, Glyma.01G135400, Glyma.01G136200, Glyma.01G137900, Glyma.01G138200, Glyma.01G143600, Glyma.01G144500, Glyma.01G145700, Glyma.01G150600, Glyma.01G152100, Glyma.01G153200, Glyma.01G156700, Glyma.01G158800, Glyma.01G160900, Glyma.01G161200, Glyma.01G161500, Glyma.01G163000, Glyma.01G166000, Glyma.01G167300, Glyma.01G174000,
Glyma.01G185300, Glyma.01G186900, Glyma.01G189100, Glyma.01G190200, Glyma.01G190500, Glyma.01G190900, Glyma.01G202800, Glyma.01G205000, Glyma.01G206200, Glyma.01G206900, Glyma.01G209000, Glyma.01G211000, Glyma.01G212200, Glyma.01G212300, Glyma.01G213700, Glyma.01G214300, Glyma.01G216000, Glyma.01G216200, Glyma.01G216800, Glyma.01G217100, Glyma.01G217200, Glyma.01G217300, Glyma.01G225900, Glyma.01G226900, Glyma.01G228200,
Glyma.01G233700, Glyma.01G234500, Glyma.01G234600, Glyma.01G236300, Glyma.01G237000, Glyma.01G238800, Glyma.01G240000, Glyma.01G245000, Glyma.02G000400, Glyma.02G005600, Glyma.02G006300, Glyma.02G006800, Glyma.02G007400, Glyma.02G007800, Glyma.02G012400, Glyma.02G013600, Glyma.02G013900, Glyma.02G019000, Glyma.02G019200, Glyma.02G019600, Glyma.02G021700, Glyma.02G025000, Glyma.02G026500, Glyma.02G029700, Glyma.02G035300,
Glyma.02G038700, Glyma.02G040300, Glyma.02G041000, Glyma.02G041800, Glyma.02G048900, Glyma.02G049600, Glyma.02G057000, Glyma.02G058400, Glyma.02G062800, Glyma.02G064900, Glyma.02G068500, Glyma.02G068800, Glyma.02G070800, Glyma.02G071300, Glyma.02G072500, Glyma.02G076100, Glyma.02G077400, Glyma.02G079500, Glyma.02G080100, Glyma.02G081100, Glyma.02G081200, Glyma.02G083300, Glyma.02G086100, Glyma.02G088300, Glyma.02G090200,
Glyma.02G095000, Glyma.02G096600, Glyma.02G098600, Glyma.02G103200, Glyma.02G105400, Glyma.02G107200, Glyma.02G108300, Glyma.02G109900, Glyma.02G115000, Glyma.02G117400, Glyma.02G117800, Glyma.02G118000, Glyma.02G118500, Glyma.02G120100, Glyma.02G122700, Glyma.02G124300, Glyma.02G125400, Glyma.02G126100, Glyma.02G128800, Glyma.02G130000, Glyma.02G130800, Glyma.02G131000, Glyma.02G131700, Glyma.02G131900, Glyma.02G133700,
Glyma.02G134400, Glyma.02G135800, Glyma.02G139600, Glyma.02G141200, Glyma.02G141500, Glyma.02G144100, Glyma.02G145100, Glyma.02G147200, Glyma.02G149700, Glyma.02G152700, Glyma.02G153600, Glyma.02G155600, Glyma.02G156700, Glyma.02G157100, Glyma.02G165300, Glyma.02G168000, Glyma.02G168500, Glyma.02G169700, Glyma.02G170000, Glyma.02G173500, Glyma.02G175600, Glyma.02G177000, Glyma.02G177100, Glyma.02G178900, Glyma.02G182200,
Glyma.02G188500, Glyma.02G191200, Glyma.02G192300, Glyma.02G193200, Glyma.02G193300, Glyma.02G196100, Glyma.02G202900, Glyma.02G203000, Glyma.02G203700, Glyma.02G205000, Glyma.02G206100, Glyma.02G211100, Glyma.02G213500, Glyma.02G214700, Glyma.02G217800, Glyma.02G219700, Glyma.02G220000, Glyma.02G220400, Glyma.02G221100, Glyma.02G222400, Glyma.02G228500, Glyma.02G229400, Glyma.02G235700, Glyma.02G237600, Glyma.02G239900,
Glyma.02G249500, Glyma.02G249600, Glyma.02G250900, Glyma.02G251000, Glyma.02G251900, Glyma.02G253600, Glyma.02G255300, Glyma.02G255900, Glyma.02G260500, Glyma.02G267600, Glyma.02G272900, Glyma.02G274100, Glyma.02G274900, Glyma.02G276200, Glyma.02G290400, Glyma.02G290900, Glyma.02G293200, Glyma.02G295300, Glyma.02G296100, Glyma.02G303800, Glyma.02G307200, Glyma.02G308200, Glyma.03G001600, Glyma.03G005200, Glyma.03G006000,
Glyma.03G011700, Glyma.03G011800, Glyma.03G016900, Glyma.03G018200, Glyma.03G018300, Glyma.03G018900, Glyma.03G021600, Glyma.03G022000, Glyma.03G030600, Glyma.03G030800, Glyma.03G031900, Glyma.03G032000, Glyma.03G032600, Glyma.03G045400, Glyma.03G046800, Glyma.03G050300, Glyma.03G050400, Glyma.03G060300, Glyma.03G060500, Glyma.03G060900, Glyma.03G062800, Glyma.03G063500, Glyma.03G064100, Glyma.03G065700, Glyma.03G065800,
Glyma.03G074400, Glyma.03G083100, Glyma.03G084300, Glyma.03G087800, Glyma.03G089400, Glyma.03G093200, Glyma.03G094500, Glyma.03G094800, Glyma.03G095300, Glyma.03G096200, Glyma.03G097100, Glyma.03G099700, Glyma.03G100300, Glyma.03G101300, Glyma.03G108600, Glyma.03G120000, Glyma.03G122500, Glyma.03G126200, Glyma.03G127700, Glyma.03G128300, Glyma.03G128600, Glyma.03G132400, Glyma.03G133500, Glyma.03G134800, Glyma.03G140900,
Glyma.03G143300, Glyma.03G144500, Glyma.03G144900, Glyma.03G146000, Glyma.03G146900, Glyma.03G156800, Glyma.03G158100, Glyma.03G158600, Glyma.03G163500, Glyma.03G166900, Glyma.03G167400, Glyma.03G168100, Glyma.03G170600, Glyma.03G170700, Glyma.03G173600, Glyma.03G174000, Glyma.03G174400, Glyma.03G174900, Glyma.03G175800, Glyma.03G176100, Glyma.03G178000, Glyma.03G179900, Glyma.03G181200, Glyma.03G181800, Glyma.03G184500,
Glyma.03G185500, Glyma.03G187400, Glyma.03G188100, Glyma.03G189300, Glyma.03G191000, Glyma.03G197300, Glyma.03G197600, Glyma.03G202000, Glyma.03G203500, Glyma.03G217100, Glyma.03G218300, Glyma.03G223900, Glyma.03G224100, Glyma.03G225000, Glyma.03G229300, Glyma.03G231100, Glyma.03G231400, Glyma.03G231600, Glyma.03G235600, Glyma.03G236700, Glyma.03G239000, Glyma.03G240000, Glyma.03G244400, Glyma.03G245300, Glyma.03G253300,
Glyma.03G253400, Glyma.03G253800, Glyma.03G255000, Glyma.03G256200, Glyma.03G257100, Glyma.03G258200, Glyma.03G258500, Glyma.03G258700, Glyma.03G259500, Glyma.03G260200, Glyma.04G000800, Glyma.04G003200, Glyma.04G003700, Glyma.04G004300, Glyma.04G005000, Glyma.04G006300, Glyma.04G006800, Glyma.04G008400, Glyma.04G010000, Glyma.04G013100, Glyma.04G014200, Glyma.04G016100, Glyma.04G018200, Glyma.04G020900, Glyma.04G021400,
Glyma.04G022200, Glyma.04G023500, Glyma.04G032100, Glyma.04G032500, Glyma.04G032700, Glyma.04G033000, Glyma.04G035900, Glyma.04G037000, Glyma.04G038400, Glyma.04G038900, Glyma.04G039100, Glyma.04G047800, Glyma.04G051500, Glyma.04G053100, Glyma.04G063900, Glyma.04G064300, Glyma.04G064800, Glyma.04G068700, Glyma.04G069500, Glyma.04G071800, Glyma.04G074700, Glyma.04G078500, Glyma.04G078700, Glyma.04G079100, Glyma.04G081000,
Glyma.04G083300, Glyma.04G083900, Glyma.04G085100, Glyma.04G085500, Glyma.04G086500, Glyma.04G091000, Glyma.04G091700, Glyma.04G091800, Glyma.04G093900, Glyma.04G098200, Glyma.04G100500, Glyma.04G102800, Glyma.04G103500, Glyma.04G104000, Glyma.04G117400, Glyma.04G118800, Glyma.04G120500, Glyma.04G121900, Glyma.04G122100, Glyma.04G124200, Glyma.04G128800, Glyma.04G129200, Glyma.04G130200, Glyma.04G130600, Glyma.04G137600,
Glyma.04G137700, Glyma.04G138900, Glyma.04G141400, Glyma.04G142000, Glyma.04G142400, Glyma.04G142500, Glyma.04G145100, Glyma.04G145500, Glyma.04G146800, Glyma.04G147400, Glyma.04G150500, Glyma.04G154200, Glyma.04G154700, Glyma.04G160900, Glyma.04G163500, Glyma.04G163700, Glyma.04G166700, Glyma.04G171400, Glyma.04G172300, Glyma.04G176600, Glyma.04G177300, Glyma.04G177900, Glyma.04G178300, Glyma.04G180000, Glyma.04G182300,
Glyma.04G182600, Glyma.04G185400, Glyma.04G189100, Glyma.04G190600, Glyma.04G191300, Glyma.04G191500, Glyma.04G194700, Glyma.04G195100, Glyma.04G195700, Glyma.04G198400, Glyma.04G198500, Glyma.04G200400, Glyma.04G200600, Glyma.04G203400, Glyma.04G204100, Glyma.04G206200, Glyma.04G210500, Glyma.04G213100, Glyma.04G226800, Glyma.04G227800, Glyma.04G231600, Glyma.04G233900, Glyma.04G235900, Glyma.04G236500, Glyma.04G241700,
Glyma.04G243100, Glyma.04G246900, Glyma.04G250000, Glyma.04G250300, Glyma.04G252100, Glyma.04G253400, Glyma.04G255800, Glyma.05G002700, Glyma.05G002800, Glyma.05G003900, Glyma.05G006700, Glyma.05G009700, Glyma.05G011300, Glyma.05G014000, Glyma.05G017700, Glyma.05G018700, Glyma.05G018800, Glyma.05G019300, Glyma.05G025500, Glyma.05G028200, Glyma.05G033700, Glyma.05G036800, Glyma.05G037600, Glyma.05G038700, Glyma.05G041400,
Glyma.05G043500, Glyma.05G043800, Glyma.05G044800, Glyma.05G045000, Glyma.05G045100, Glyma.05G051300, Glyma.05G054900, Glyma.05G057700, Glyma.05G060800, Glyma.05G064200, Glyma.05G066500, Glyma.05G066600, Glyma.05G067100, Glyma.05G074900, Glyma.05G076100, Glyma.05G076300, Glyma.05G077500, Glyma.05G078200, Glyma.05G079400, Glyma.05G081200, Glyma.05G084100, Glyma.05G088400, Glyma.05G096400, Glyma.05G097900, Glyma.05G104100,
Glyma.05G108200, Glyma.05G110600, Glyma.05G112400, Glyma.05G112500, Glyma.05G115100, Glyma.05G116700, Glyma.05G117400, Glyma.05G121000, Glyma.05G125700, Glyma.05G129200, Glyma.05G132000, Glyma.05G138100, Glyma.05G139000, Glyma.05G140900, Glyma.05G144000, Glyma.05G146000, Glyma.05G147400, Glyma.05G147500, Glyma.05G147700, Glyma.05G148100, Glyma.05G149200, Glyma.05G150200, Glyma.05G158800, Glyma.05G160100, Glyma.05G160800,
Glyma.05G165200, Glyma.05G166500, Glyma.05G166600, Glyma.05G167300, Glyma.05G169900, Glyma.05G170200, Glyma.05G170500, Glyma.05G172600, Glyma.05G173100, Glyma.05G174700, Glyma.05G180300, Glyma.05G180500, Glyma.05G181000, Glyma.05G182400, Glyma.05G184000, Glyma.05G186000, Glyma.05G186300, Glyma.05G189000, Glyma.05G189100, Glyma.05G189600, Glyma.05G191700, Glyma.05G192100, Glyma.05G192500, Glyma.05G194200, Glyma.05G194400,
Glyma.05G197100, Glyma.05G197900, Glyma.05G204200, Glyma.05G208500, Glyma.05G209700, Glyma.05G212500, Glyma.05G214300, Glyma.05G224200, Glyma.05G225900, Glyma.05G228100, Glyma.05G228500, Glyma.05G228800, Glyma.05G231000, Glyma.05G236800, Glyma.05G244100, Glyma.05G244400, Glyma.05G245600, Glyma.05G247800, Glyma.06G006000, Glyma.06G006100, Glyma.06G006500, Glyma.06G014100, Glyma.06G016400, Glyma.06G019800, Glyma.06G020500,
Glyma.06G021100, Glyma.06G023400, Glyma.06G025500, Glyma.06G026000, Glyma.06G027800, Glyma.06G032600, Glyma.06G033000, Glyma.06G036100, Glyma.06G036300, Glyma.06G041100, Glyma.06G041800, Glyma.06G056300, Glyma.06G059600, Glyma.06G065900, Glyma.06G066200, Glyma.06G071200, Glyma.06G072100, Glyma.06G078200, Glyma.06G080900, Glyma.06G082400, Glyma.06G085600, Glyma.06G090600, Glyma.06G092300, Glyma.06G093500, Glyma.06G098400,
Glyma.06G101500, Glyma.06G102300, Glyma.06G102900, Glyma.06G104000, Glyma.06G104100, Glyma.06G104700, Glyma.06G112800, Glyma.06G119900, Glyma.06G120500, Glyma.06G121700, Glyma.06G122100, Glyma.06G125300, Glyma.06G128700, Glyma.06G133000, Glyma.06G133500, Glyma.06G134700, Glyma.06G135200, Glyma.06G136600, Glyma.06G137100, Glyma.06G143300, Glyma.06G146000, Glyma.06G148500, Glyma.06G149500, Glyma.06G151200, Glyma.06G151600,
Glyma.06G151700, Glyma.06G153900, Glyma.06G155500, Glyma.06G156400, Glyma.06G160100, Glyma.06G161500, Glyma.06G163200, Glyma.06G164400, Glyma.06G164900, Glyma.06G165200, Glyma.06G166600, Glyma.06G167900, Glyma.06G169000, Glyma.06G169900, Glyma.06G174500, Glyma.06G182000, Glyma.06G182100, Glyma.06G185500, Glyma.06G185600, Glyma.06G187200, Glyma.06G187300, Glyma.06G189500, Glyma.06G191000, Glyma.06G194900, Glyma.06G196400,
Glyma.06G202600, Glyma.06G206200, Glyma.06G206400, Glyma.06G208300, Glyma.06G210000, Glyma.06G213100, Glyma.06G217200, Glyma.06G219300, Glyma.06G219500, Glyma.06G222200, Glyma.06G222300, Glyma.06G223800, Glyma.06G230700, Glyma.06G240200, Glyma.06G242700, Glyma.06G246200, Glyma.06G246900, Glyma.06G250800, Glyma.06G252800, Glyma.06G253800, Glyma.06G255200, Glyma.06G258000, Glyma.06G263000, Glyma.06G265500, Glyma.06G267700,
Glyma.06G270500, Glyma.06G272200, Glyma.06G272400, Glyma.06G275700, Glyma.06G276900, Glyma.06G278300, Glyma.06G278600, Glyma.06G279300, Glyma.06G279600, Glyma.06G279700, Glyma.06G280200, Glyma.06G280300, Glyma.06G280800, Glyma.06G281100, Glyma.06G281300, Glyma.06G281900, Glyma.06G282000, Glyma.06G284400, Glyma.06G286400, Glyma.06G287500, Glyma.06G288600, Glyma.06G292900, Glyma.06G298400, Glyma.06G304500, Glyma.06G304800,
Glyma.06G309400, Glyma.06G311200, Glyma.06G318100, Glyma.06G318300, Glyma.06G322300, Glyma.06G322600, Glyma.07G004700, Glyma.07G005800, Glyma.07G008400, Glyma.07G008500, Glyma.07G009600, Glyma.07G011000, Glyma.07G013800, Glyma.07G013900, Glyma.07G016100, Glyma.07G019900, Glyma.07G020200, Glyma.07G030500, Glyma.07G030800, Glyma.07G032800, Glyma.07G036900, Glyma.07G038500, Glyma.07G039200, Glyma.07G041100, Glyma.07G043900,
Glyma.07G046000, Glyma.07G046500, Glyma.07G047100, Glyma.07G047300, Glyma.07G051300, Glyma.07G052600, Glyma.07G054600, Glyma.07G055700, Glyma.07G060300, Glyma.07G060400, Glyma.07G061100, Glyma.07G066500, Glyma.07G070800, Glyma.07G072900, Glyma.07G073500, Glyma.07G075700, Glyma.07G077200, Glyma.07G081200, Glyma.07G087100, Glyma.07G091500, Glyma.07G093900, Glyma.07G100100, Glyma.07G103100, Glyma.07G112500, Glyma.07G116700,
Glyma.07G128300, Glyma.07G130200, Glyma.07G133400, Glyma.07G136200, Glyma.07G138000, Glyma.07G142700, Glyma.07G146600, Glyma.07G154200, Glyma.07G154400, Glyma.07G155500, Glyma.07G161200, Glyma.07G162300, Glyma.07G163400, Glyma.07G164400, Glyma.07G166600, Glyma.07G170400, Glyma.07G173100, Glyma.07G174600, Glyma.07G175600, Glyma.07G176300, Glyma.07G179000, Glyma.07G179200, Glyma.07G180500, Glyma.07G181200, Glyma.07G183100,
Glyma.07G186700, Glyma.07G189000, Glyma.07G191200, Glyma.07G193900, Glyma.07G201900, Glyma.07G205500, Glyma.07G207800, Glyma.07G209200, Glyma.07G210000, Glyma.07G210800, Glyma.07G214200, Glyma.07G217900, Glyma.07G218900, Glyma.07G219500, Glyma.07G221600, Glyma.07G222400, Glyma.07G224400, Glyma.07G230600, Glyma.07G232000, Glyma.07G232100, Glyma.07G237900, Glyma.07G238600, Glyma.07G238700, Glyma.07G239500, Glyma.07G241700,
Glyma.07G242800, Glyma.07G249900, Glyma.07G251700, Glyma.07G251900, Glyma.07G253000, Glyma.07G253400, Glyma.07G257700, Glyma.07G258400, Glyma.07G258700, Glyma.07G262300, Glyma.07G264600, Glyma.07G264800, Glyma.07G265100, Glyma.07G267200, Glyma.07G267600, Glyma.07G270100, Glyma.07G272200, Glyma.07G272600, Glyma.08G005200, Glyma.08G006800, Glyma.08G009900, Glyma.08G012700, Glyma.08G015600, Glyma.08G017700, Glyma.08G018100,
Glyma.08G020800, Glyma.08G022800, Glyma.08G026000, Glyma.08G031300, Glyma.08G032800, Glyma.08G035000, Glyma.08G037500, Glyma.08G044000, Glyma.08G044400, Glyma.08G046200, Glyma.08G046600, Glyma.08G048700, Glyma.08G049300, Glyma.08G049500, Glyma.08G053500, Glyma.08G055300, Glyma.08G056200, Glyma.08G056300, Glyma.08G059400, Glyma.08G060300, Glyma.08G066600, Glyma.08G068600, Glyma.08G069500, Glyma.08G071000, Glyma.08G076500,
Glyma.08G085900, Glyma.08G088500, Glyma.08G089400, Glyma.08G090500, Glyma.08G091700, Glyma.08G094500, Glyma.08G100300, Glyma.08G102600, Glyma.08G104300, Glyma.08G104600, Glyma.08G105800, Glyma.08G105900, Glyma.08G110200, Glyma.08G110500, Glyma.08G110700, Glyma.08G117000, Glyma.08G124500, Glyma.08G128700, Glyma.08G129700, Glyma.08G133800, Glyma.08G136000, Glyma.08G138400, Glyma.08G146000, Glyma.08G146700, Glyma.08G146800,
Glyma.08G147200, Glyma.08G155600, Glyma.08G157900, Glyma.08G163300, Glyma.08G167900, Glyma.08G169000, Glyma.08G171400, Glyma.08G176100, Glyma.08G177900, Glyma.08G181500, Glyma.08G182600, Glyma.08G186500, Glyma.08G188000, Glyma.08G191300, Glyma.08G191500, Glyma.08G193000, Glyma.08G193300, Glyma.08G194000, Glyma.08G194200, Glyma.08G194400, Glyma.08G201600, Glyma.08G204300, Glyma.08G205100, Glyma.08G206900, Glyma.08G212200,
Glyma.08G212500, Glyma.08G215500, Glyma.08G215900, Glyma.08G218600, Glyma.08G221100, Glyma.08G222900, Glyma.08G231200, Glyma.08G233700, Glyma.08G236800, Glyma.08G244100, Glyma.08G253000, Glyma.08G254400, Glyma.08G255200, Glyma.08G261000, Glyma.08G261800, Glyma.08G263100, Glyma.08G272300, Glyma.08G272800, Glyma.08G273000, Glyma.08G277200, Glyma.08G278600, Glyma.08G280900, Glyma.08G281900, Glyma.08G282800, Glyma.08G285300,
Glyma.08G290200, Glyma.08G294500, Glyma.08G298500, Glyma.08G311300, Glyma.08G312500, Glyma.08G319200, Glyma.08G324600, Glyma.08G325400, Glyma.08G326000, Glyma.08G328800, Glyma.08G343800, Glyma.08G348100, Glyma.08G350600, Glyma.08G356000, Glyma.08G357000, Glyma.08G358500, Glyma.08G361100, Glyma.08G365100, Glyma.08G367000, Glyma.09G002400, Glyma.09G005500, Glyma.09G006300, Glyma.09G011200, Glyma.09G012900, Glyma.09G014900,
Glyma.09G026800, Glyma.09G029500, Glyma.09G033300, Glyma.09G033400, Glyma.09G033800, Glyma.09G034900, Glyma.09G041500, Glyma.09G042000, Glyma.09G044700, Glyma.09G046400, Glyma.09G049600, Glyma.09G051200, Glyma.09G052700, Glyma.09G055500, Glyma.09G055800, Glyma.09G064200, Glyma.09G074900, Glyma.09G076400, Glyma.09G077500, Glyma.09G079000, Glyma.09G083100, Glyma.09G083200, Glyma.09G083600, Glyma.09G084500, Glyma.09G090200,
Glyma.09G092200, Glyma.09G092600, Glyma.09G092800, Glyma.09G094900, Glyma.09G096100, Glyma.09G097900, Glyma.09G103700, Glyma.09G104000, Glyma.09G109200, Glyma.09G113700, Glyma.09G114000, Glyma.09G117100, Glyma.09G117800, Glyma.09G121500, Glyma.09G123100, Glyma.09G123600, Glyma.09G125400, Glyma.09G125600, Glyma.09G129000, Glyma.09G132900, Glyma.09G137700, Glyma.09G137900, Glyma.09G138400, Glyma.09G139200, Glyma.09G142100,
Glyma.09G145900, Glyma.09G147500, Glyma.09G153900, Glyma.09G155900, Glyma.09G157500, Glyma.09G157900, Glyma.09G166500, Glyma.09G171300, Glyma.09G173900, Glyma.09G174900, Glyma.09G176500, Glyma.09G178700, Glyma.09G182400, Glyma.09G189800, Glyma.09G190500, Glyma.09G192500, Glyma.09G193900, Glyma.09G196200, Glyma.09G197500, Glyma.09G198300, Glyma.09G198500, Glyma.09G199100, Glyma.09G200200, Glyma.09G204900, Glyma.09G206800,
Glyma.09G209100, Glyma.09G212400, Glyma.09G215500, Glyma.09G217300, Glyma.09G217400, Glyma.09G218900, Glyma.09G219100, Glyma.09G219600, Glyma.09G219800, Glyma.09G220300, Glyma.09G220400, Glyma.09G220900, Glyma.09G221100, Glyma.09G221500, Glyma.09G221800, Glyma.09G223300, Glyma.09G223600, Glyma.09G223700, Glyma.09G225600, Glyma.09G225700, Glyma.09G226300, Glyma.09G228500, Glyma.09G229400, Glyma.09G237100, Glyma.09G239600,
Glyma.09G239800, Glyma.09G241500, Glyma.09G241600, Glyma.09G247900, Glyma.09G249100, Glyma.09G249600, Glyma.09G252900, Glyma.09G253100, Glyma.09G253600, Glyma.09G256400, Glyma.09G258700, Glyma.09G259100, Glyma.09G261400, Glyma.09G264400, Glyma.09G273600, Glyma.09G274200, Glyma.09G274500, Glyma.09G276000, Glyma.09G280300, Glyma.09G281400, Glyma.09G283300, Glyma.09G286100, Glyma.10G001500, Glyma.10G005800, Glyma.10G006500,
Glyma.10G007900, Glyma.10G011400, Glyma.10G014600, Glyma.10G017300, Glyma.10G018100, Glyma.10G018600, Glyma.10G020600, Glyma.10G020900, Glyma.10G024800, Glyma.10G026700, Glyma.10G031800, Glyma.10G031900, Glyma.10G035700, Glyma.10G036200, Glyma.10G038100, Glyma.10G043600, Glyma.10G046600, Glyma.10G050600, Glyma.10G050900, Glyma.10G054200, Glyma.10G064200, Glyma.10G065000, Glyma.10G066400, Glyma.10G066500, Glyma.10G073900,
Glyma.10G074600, Glyma.10G075700, Glyma.10G079400, Glyma.10G079500, Glyma.10G079600, Glyma.10G080300, Glyma.10G081400, Glyma.10G083600, Glyma.10G085000, Glyma.10G085500, Glyma.10G085700, Glyma.10G086400, Glyma.10G090400, Glyma.10G090500, Glyma.10G090600, Glyma.10G091400, Glyma.10G091800, Glyma.10G096000, Glyma.10G096700, Glyma.10G097200, Glyma.10G097300, Glyma.10G102500, Glyma.10G102700, Glyma.10G104000, Glyma.10G107800,
Glyma.10G112600, Glyma.10G113200, Glyma.10G114200, Glyma.10G120100, Glyma.10G122100, Glyma.10G128100, Glyma.10G129300, Glyma.10G137700, Glyma.10G137900, Glyma.10G138200, Glyma.10G141700, Glyma.10G142200, Glyma.10G143600, Glyma.10G144800, Glyma.10G145600, Glyma.10G149300, Glyma.10G149800, Glyma.10G151000, Glyma.10G152900, Glyma.10G156500, Glyma.10G158300, Glyma.10G165600, Glyma.10G173000, Glyma.10G175100, Glyma.10G175600,
Glyma.10G176300, Glyma.10G176600, Glyma.10G177600, Glyma.10G178400, Glyma.10G179700, Glyma.10G180300, Glyma.10G184900, Glyma.10G187000, Glyma.10G190600, Glyma.10G191300, Glyma.10G191400, Glyma.10G198500, Glyma.10G203900, Glyma.10G205600, Glyma.10G208800, Glyma.10G213100, Glyma.10G213600, Glyma.10G213700, Glyma.10G214400, Glyma.10G218400, Glyma.10G222200, Glyma.10G222800, Glyma.10G224900, Glyma.10G230200, Glyma.10G237300,
Glyma.10G241100, Glyma.10G245200, Glyma.10G260500, Glyma.10G264400, Glyma.10G266300, Glyma.10G268700, Glyma.10G268900, Glyma.10G270100, Glyma.10G273500, Glyma.10G274700, Glyma.10G275200, Glyma.10G278000, Glyma.10G281000, Glyma.10G281600, Glyma.10G282300, Glyma.10G285200, Glyma.10G285300, Glyma.10G286400, Glyma.10G288300, Glyma.10G289100, Glyma.10G289300, Glyma.10G289400, Glyma.10G291200, Glyma.10G292300, Glyma.10G292800
